# Biotin metabolism - Virgibacillus sp. 6R
KEGG pathway vig00780
Organism: Virgibacillus sp. 6R (Prokaryotes > Bacteria > Bacilli > Virgibacillus)
Projected from a reference pathway through KEGG orthologs, so not all of it need apply to this organism.
Class: Metabolism > Metabolism of cofactors and vitamins

[Pimeloyl-ACP biosynthesis, BioC-BioH pathway, malonyl-ACP => pimeloyl-ACP (module M00572, partly present)]
1. Malonyl-[acyl-carrier protein] => Malonyl-[acp] methyl ester. Reaction R09543. No gene is listed for this step.
2. Malonyl-[acp] methyl ester => 3-Ketoglutaryl-[acp] methyl ester. Malonyl-[acp] methyl ester + Malonyl-[acyl-carrier protein] <=> 3-Ketoglutaryl-[acp] methyl ester + CO2 + Acyl-carrier protein (R10115, EC 2.3.1.179). Catalysed by 3-oxoacyl-[acyl-carrier-protein] synthase II: BKP57_03630.
3. 3-Ketoglutaryl-[acp] methyl ester => 3-Hydroxyglutaryl-[acp] methyl ester. 3-Ketoglutaryl-[acp] methyl ester + NADPH + H+ <=> 3-Hydroxyglutaryl-[acp] methyl ester + NADP+ (R10116, EC 1.1.1.100). Catalysed by 3-oxoacyl-[acyl-carrier protein] reductase: BKP57_11675, BKP57_16110, BKP57_16970, BKP57_19745, BKP57_20235.
4. 3-Hydroxyglutaryl-[acp] methyl ester => Enoylglutaryl-[acp] methyl ester. 3-Hydroxyglutaryl-[acp] methyl ester <=> Enoylglutaryl-[acp] methyl ester + H2O (R10117, EC 4.2.1.59). Catalysed by 3-hydroxyacyl-[acyl-carrier-protein] dehydratase: BKP57_08135.
5. Enoylglutaryl-[acp] methyl ester => Glutaryl-[acp] methyl ester. Enoylglutaryl-[acp] methyl ester + NADPH + H+ <=> Glutaryl-[acp] methyl ester + NADP+ (R10118, EC 1.3.1.10). Catalysed by enoyl-[acyl-carrier protein] reductase I: BKP57_12075.
6. Glutaryl-[acp] methyl ester => 3-Ketopimeloyl-[acp] methyl ester. Glutaryl-[acp] methyl ester + Malonyl-[acyl-carrier protein] <=> 3-Ketopimeloyl-[acp] methyl ester + CO2 + Acyl-carrier protein (R10119, EC 2.3.1.179). Catalysed by 3-oxoacyl-[acyl-carrier-protein] synthase II: BKP57_03630.
7. 3-Ketopimeloyl-[acp] methyl ester => 3-Hydroxypimeloyl-[acp] methyl ester. 3-Ketopimeloyl-[acp] methyl ester + NADPH + H+ <=> 3-Hydroxypimeloyl-[acp] methyl ester + NADP+ (R10120, EC 1.1.1.100). Catalysed by 3-oxoacyl-[acyl-carrier protein] reductase: BKP57_11675, BKP57_16110, BKP57_16970, BKP57_19745, BKP57_20235.
8. 3-Hydroxypimeloyl-[acp] methyl ester => Enoylpimeloyl-[acp] methyl ester. 3-Hydroxypimeloyl-[acp] methyl ester <=> Enoylpimeloyl-[acp] methyl ester + H2O (R10121, EC 4.2.1.59). Catalysed by 3-hydroxyacyl-[acyl-carrier-protein] dehydratase: BKP57_08135.
9. Enoylpimeloyl-[acp] methyl ester => Pimeloyl-[acyl-carrier protein] methyl ester. Enoylpimeloyl-[acp] methyl ester + NADPH + H+ <=> Pimeloyl-[acyl-carrier protein] methyl ester + NADP+ (R10122, EC 1.3.1.10). Catalysed by enoyl-[acyl-carrier protein] reductase I: BKP57_12075.
10. Pimeloyl-[acyl-carrier protein] methyl ester => Pimeloyl-[acyl-carrier protein]. Reaction R09725. No gene is listed for this step.

[Further reactions]
  7,8-Diaminononanoate => Dethiobiotin. ATP + 7,8-Diaminononanoate + CO2 <=> ADP + Orthophosphate + Dethiobiotin (R03182, EC 6.3.3.3). Catalysed by dethiobiotin synthetase: BKP57_12485.
  Dethiobiotin => Biotin. Dethiobiotin + Sulfur donor + 2 S-Adenosyl-L-methionine + 2 e- + 2 H+ <=> Biotin + 2 L-Methionine + 2 5'-Deoxyadenosine (R01078, EC 2.8.1.6). Catalysed by biotin synthase: BKP57_10780.
  8-Amino-7-(carboxyamino)nonanoate => Dethiobiotin. 8-Amino-7-(carboxyamino)nonanoate + ATP <=> Dethiobiotin + ADP + Orthophosphate (R12934, EC 6.3.3.3). Catalysed by dethiobiotin synthetase: BKP57_12485.
  Biotin => Biotinyl-5'-AMP. ATP + Biotin <=> Diphosphate + Biotinyl-5'-AMP (R01074, EC 6.3.4.15). Catalysed by BirA family transcriptional regulator, biotin operon repressor / biotin---[acetyl-CoA-carboxylase] ligase: BKP57_00075.
  Biotinyl-5'-AMP => Holo-[carboxylase]. Biotinyl-5'-AMP + Apo-[carboxylase] <=> AMP + Holo-[carboxylase] (R05145, EC 6.3.4.15). Catalysed by BirA family transcriptional regulator, biotin operon repressor / biotin---[acetyl-CoA-carboxylase] ligase: BKP57_00075.
